Organism: Bison bison bison. Proteins placed by automatic annotation (unreviewed entries).

Member: NADP-retinol dehydrogenase (EC 1.1.1.300). Genes: RDH10 (A0A6P3I323)
  all-trans-retinol + NADP(+) = all-trans-retinal + NADPH + H(+) [RHEA:25033]
Member: hydroperoxy icosatetraenoate dehydratase (EC 4.2.1.152). Genes: LOC104990991 (A0A6P3HQL1)
  all-trans-retinol + reduced [NADPH--hemoprotein reductase] + O2 = all-trans-retinal + oxidized [NADPH--hemoprotein reductase] + 2 H2O + H(+) [RHEA:42092]
  17beta-estradiol + reduced [NADPH--hemoprotein reductase] + O2 = 2-hydroxy-17beta-estradiol + oxidized [NADPH--hemoprotein reductase] + H2O + H(+) [RHEA:47212]
  estrone + reduced [NADPH--hemoprotein reductase] + O2 = 2-hydroxyestrone + oxidized [NADPH--hemoprotein reductase] + H2O + H(+) [RHEA:47208]
  estrone + reduced [NADPH--hemoprotein reductase] + O2 = 4-hydroxyestrone + oxidized [NADPH--hemoprotein reductase] + H2O + H(+) [RHEA:47292]
  (5Z,8Z,11Z,14Z)-eicosatetraenoate + reduced [NADPH--hemoprotein reductase] + O2 = (14R,15S)-epoxy-(5Z,8Z,11Z)-eicosatrienoate + oxidized [NADPH--hemoprotein reductase] + H2O + H(+) [RHEA:49860]
  (4Z,7Z,10Z,13Z,16Z,19Z)-docosahexaenoate + reduced [NADPH--hemoprotein reductase] + O2 = (19R,20S)-epoxy-(4Z,7Z,10Z,13Z,16Z)-docosapentaenoate + oxidized [NADPH--hemoprotein reductase] + H2O + H(+) [RHEA:52120]
  17beta-estradiol + reduced [NADPH--hemoprotein reductase] + O2 = 4-hydroxy-17beta-estradiol + oxidized [NADPH--hemoprotein reductase] + H2O + H(+) [RHEA:47280]
  all-trans-retinal + reduced [NADPH--hemoprotein reductase] + O2 = all-trans-retinoate + oxidized [NADPH--hemoprotein reductase] + H2O + 2 H(+) [RHEA:42088]
  (5S)-hydroperoxy-(6E,8Z,11Z,14Z)-eicosatetraenoate = 5-oxo-(6E,8Z,11Z,14Z)-eicosatetraenoate + H2O [RHEA:48632]
  (12S)-hydroperoxy-(5Z,8Z,10E,14Z)-eicosatetraenoate = 12-oxo-(5Z,8Z,10E,14Z)-eicosatetraenoate + H2O [RHEA:37947]
  (15S)-hydroperoxy-(5Z,8Z,11Z,13E)-eicosatetraenoate = 15-oxo-(5Z,8Z,11Z,13E)-eicosatetraenoate + H2O [RHEA:48636]
  (13S)-hydroperoxy-(9Z,11E)-octadecadienoate = 13-oxo-(9Z,11E)-octadecadienoate + H2O [RHEA:48716]
  (5Z,8Z,11Z,14Z,17Z)-eicosapentaenoate + reduced [NADPH--hemoprotein reductase] + O2 = (17R,18S)-epoxy-(5Z,8Z,11Z,14Z)-eicosatetraenoate + oxidized [NADPH--hemoprotein reductase] + H2O + H(+) [RHEA:39779]
  (5Z,8Z,11Z,14Z)-eicosatetraenoate + reduced [NADPH--hemoprotein reductase] + O2 = 19-hydroxy-(5Z,8Z,11Z,14Z)-eicosatetraenoate + oxidized [NADPH--hemoprotein reductase] + H2O + H(+) [RHEA:39759]
  3beta-hydroxyandrost-5-en-17-one + reduced [NADPH--hemoprotein reductase] + O2 = 3beta,16alpha-dihydroxy-androst-5-en-17-one + oxidized [NADPH--hemoprotein reductase] + H2O + H(+) [RHEA:47220]

Pathway: retinol metabolism (cofactor metabolism) in Bison bison bison.
